# Aspartoacylase (ASPA, UniProt P46446)

Organism: Bos taurus
EC: 3.5.1.15
Copies in the complex: 2

## Reactions catalysed
N-Acetyl-L-aspartic acid + Water <=> Acetic acid + L-Aspartic acid

## Function
Catalyzes the deacetylation of N-acetylaspartic acid (NAA) to produce acetate and L-aspartate. NAA occurs in high concentration in brain and its hydrolysis NAA plays a significant part in the maintenance of intact white matter (By similarity).